Organism: Salipaludibacillus aurantiacus. Proteins placed by automatic annotation (unreviewed entries).

Sub-pathway: L-histidine from 5-phospho-alpha-D-ribose 1-diphosphate
Step 1 of 9: ATP phosphoribosyltransferase (EC 2.4.2.17). Genes: hisG (SAMN05518684_12733, A0A1H9X6T4)
  1-(5-phospho-beta-D-ribosyl)-ATP + diphosphate = 5-phospho-alpha-D-ribose 1-diphosphate + ATP [RHEA:18473]
Step 3 of 9: phosphoribosyl-AMP cyclohydrolase (EC 3.5.4.19); phosphoribosyl-ATP diphosphatase (EC 3.6.1.31). Genes: hisI (SAMN05518684_12727, A0A1H9X6W2)
  1-(5-phospho-beta-D-ribosyl)-5'-AMP + H2O = 1-(5-phospho-beta-D-ribosyl)-5-[(5-phospho-beta-D-ribosylamino)methylideneamino]imidazole-4-carboxamide [RHEA:20049]
  1-(5-phospho-beta-D-ribosyl)-ATP + H2O = 1-(5-phospho-beta-D-ribosyl)-5'-AMP + diphosphate + H(+) [RHEA:22828]
Step 4 of 9: 1-(5-phosphoribosyl)-5-[(5-phosphoribosylamino)methylideneamino]imidazole-4-carboxamide isomerase (EC 5.3.1.16). Genes: hisA (SAMN05518684_12729, A0A1H9X8A1)
  1-(5-phospho-beta-D-ribosyl)-5-[(5-phospho-beta-D-ribosylamino)methylideneamino]imidazole-4-carboxamide = 5-[(5-phospho-1-deoxy-D-ribulos-1-ylimino)methylamino]-1-(5-phospho-beta-D-ribosyl)imidazole-4-carboxamide [RHEA:15469]
Step 5 of 9: imidazole glycerol-phosphate synthase (EC 4.3.2.10). Genes: hisF (SAMN05518684_12728, A0A1H9X7L8)
  5-[(5-phospho-1-deoxy-D-ribulos-1-ylimino)methylamino]-1-(5-phospho-beta-D-ribosyl)imidazole-4-carboxamide + L-glutamine = D-erythro-1-(imidazol-4-yl)glycerol 3-phosphate + 5-amino-1-(5-phospho-beta-D-ribosyl)imidazole-4-carboxamide + L-glutamate + H(+) [RHEA:24793]
Step 5 of 9: imidazole glycerol-phosphate synthase (EC 4.3.2.10); glutaminase (EC 3.5.1.2). Genes: hisH (SAMN05518684_12730, A0A1H9X726)
  5-[(5-phospho-1-deoxy-D-ribulos-1-ylimino)methylamino]-1-(5-phospho-beta-D-ribosyl)imidazole-4-carboxamide + L-glutamine = D-erythro-1-(imidazol-4-yl)glycerol 3-phosphate + 5-amino-1-(5-phospho-beta-D-ribosyl)imidazole-4-carboxamide + L-glutamate + H(+) [RHEA:24793]
  L-glutamine + H2O = L-glutamate + NH4(+) [RHEA:15889]
Step 6 of 9: imidazoleglycerol-phosphate dehydratase (EC 4.2.1.19). Genes: hisB (SAMN05518684_12731, A0A1H9X6Y4)
  D-erythro-1-(imidazol-4-yl)glycerol 3-phosphate = 3-(imidazol-4-yl)-2-oxopropyl phosphate + H2O [RHEA:11040]
Step 7 of 9: histidinol-phosphate transaminase (EC 2.6.1.9). Genes: hisC (SAMN05518684_101178, A0A1H9P779)
  L-histidinol phosphate + 2-oxoglutarate = 3-(imidazol-4-yl)-2-oxopropyl phosphate + L-glutamate [RHEA:23744]
Step 8 of 9: histidinol-phosphatase (EC 3.1.3.15). Genes: SAMN05518684_11864 (A0A1H9WNJ7)
  L-histidinol phosphate + H2O = L-histidinol + phosphate [RHEA:14465]
Step 9 of 9: histidinol dehydrogenase (EC 1.1.1.23). Genes: hisD (SAMN05518684_12732, A0A1H9X6X9)
  L-histidinol + 2 NAD(+) + H2O = L-histidine + 2 NADH + 3 H(+) [RHEA:20641]

Not placed at a step:
Other members. Genes: hisZ (SAMN05518684_12734, A0A1H9X759)

Pathway: L-histidine biosynthesis (amino-acid biosynthesis) in Salipaludibacillus aurantiacus.
